Histidine biosynthesis I

Organism: Rosa chinensis
Source: Plant Reactome R-RCH-1119509; GO: L-histidine biosynthetic process (GO:0000105)

Inferred computationally, by protein orthology, from the curated rice pathway; names of forms and residue numbers follow that pathway's proteins.

Part of: Amino acid biosynthesis

Steps in order:

Reaction 1: ATP phosphoribosyltransferase
PRPP + ATP -> phosphoribosyl-ATP + PPi
Compartment: plastid stroma
Catalyst: Homologues of ATP phosphoribosyltransferase (LOC_OS03G04169.1), ATP phosphoribosyltransferase activity (EC 2.4.2.17)
Where:
  PRPP = 5-O-phosphono-alpha-D-ribofuranosyl diphosphate
  phosphoribosyl-ATP = 1-(5-phospho-D-ribosyl)-ATP
  Homologues of ATP phosphoribosyltransferase (LOC_OS03G04169.1) = any of RchiOBHm_Chr6g0258041, RchiOBHm_Chr1g0321261, LOC112200018, RchiOBHm_Chr6g0256761, RchiOBHm_Chr1g0321211, LOC112194403
Next: step 2

Reaction 2: Phosphoribosyl-ATP pyrophosphatase
phosphoribosyl-ATP + H2O -> PPi + phosphoribosyl-AMP
Compartment: plastid stroma
Catalyst: Homologues of phosphoribosyl-ATP pyrophosphohydrolase (LOC_OS01G16940.1), phosphoribosyl-ATP diphosphatase activity (EC 3.6.1.31)
Where:
  phosphoribosyl-AMP = 1-(5-phospho-beta-D-ribosyl)-5'-AMP
  Homologues of phosphoribosyl-ATP pyrophosphohydrolase (LOC_OS01G16940.1) = any of LOC112177038, LOC112166136
Next: step 3

Reaction 3: Phosphoribosyl-AMP cyclohydrolase
phosphoribosyl-AMP + H2O -> phosphoribosylformiminoAICAR-phosphate
Compartment: plastid stroma
Catalyst: Homologues of phosphoribosyl-ATP pyrophosphohydrolase (LOC_OS01G16940.1), phosphoribosyl-AMP cyclohydrolase activity (EC 3.5.4.19)
Where:
  phosphoribosylformiminoAICAR-phosphate = 1-(5-phospho-beta-D-ribosyl)-5-[(5-phospho-beta-D-ribosylamino)methylideneamino]imidazole-4-carboxamide
Next: step 4

Reaction 4: N-(5'-phospho-D-ribosylformimino)-5-amino-1-(5''-phosphoribosyl)-4- imidazole carboxamide isomerase
phosphoribosylformiminoAICAR-phosphate -> phosphoribulosylformimino-AICAR-P
Compartment: plastid stroma
Catalyst: Homologues of 1-(5-phosphoribosyl)-5-((5-phosphoribosylamino)methylideneamino)imidazole-4-carboxamide isomerase (LOC_OS05G33260.1), 1-(5-phosphoribosyl)-5-[(5-phosphoribosylamino)methylideneamino]imidazole-4-carboxamide isomerase activity (EC 5.3.1.16)
Where:
  phosphoribulosylformimino-AICAR-P = 5-[(5-phospho-1-deoxy-D-ribulos-1-ylimino)methylamino]-1-(5-phospho-beta-D-ribosyl)imidazole-4-carboxamide
  Homologues of 1-(5-phosphoribosyl)-5-((5-phosphoribosylamino)methylideneamino)imidazole-4-carboxamide isomerase (LOC_OS05G33260.1) = any of RchiOBHm_Chr1g0350151, RchiOBHm_Chr5g0027171, LOC112200476, LOC112193040
Next: step 5

Reaction 5: Imidazoleglycerol phosphate synthase
phosphoribulosylformimino-AICAR-P + L-Gln -> D-erythro-imidazole-glycerol-phosphate + L-Glu + AICAR
Compartment: plastid stroma
Catalyst: Homologues of 1-(5-phosphoribosyl)-5-((5-phosphoribosylamino)methylideneamino)imidazole-4-carboxamide isomerase (LOC_OS05G33260.1), pentosyltransferase activity (EC 2.4.2)
Where:
  L-Gln = L-glutamine zwitterion
  D-erythro-imidazole-glycerol-phosphate = D-erythro-1-(imidazol-4-yl)glycerol 3-phosphate
  L-Glu = L-glutamate(1-)
  AICAR = 5-amino-1-(5-phospho-D-ribosyl)imidazole-4-carboxamide(2-)
Next: step 6

Reaction 6: Imidazoleglycerol-phosphate dehydratase
D-erythro-imidazole-glycerol-phosphate -> imidazole acetol-phosphate + H2O
Compartment: plastid stroma
Catalyst: LOC112195716, imidazoleglycerol-phosphate dehydratase activity (EC 4.2.1.19)
Where:
  imidazole acetol-phosphate = 3-(imidazol-4-yl)-2-oxopropyl dihydrogen phosphate
Next: step 7

Reaction 7: Histidinol-phosphate aminotransferase
imidazole acetol-phosphate + L-Glu -> L-histidinol-phosphate + 2OG
Compartment: plastid stroma
Catalyst: LOC112182311, L-histidinol-phosphate:2-oxoglutarate transaminase activity (EC 2.6.1.9)
Where:
  2OG = 2-oxoglutarate(2-)
Next: step 8

Reaction 8: Histidinol-phosphatase
L-histidinol-phosphate + H2O -> L-histidinol + Pi
Compartment: plastid stroma
Catalyst: LOC112173712, histidinol-phosphatase activity (EC 3.1.3.15)
Next: step 9

Reaction 9: Histidinol dehydrogenase
L-histidinol + NAD+ -> NADH + L-histidinal
Compartment: plastid stroma
Catalyst: Homologues of histidinol dehydrogenase (LOC_OS01G13190.1), histidinol dehydrogenase activity (EC 1.1.1.23)
Where:
  Homologues of histidinol dehydrogenase (LOC_OS01G13190.1) = any of LOC112175290, LOC112165486
Next: step 10

Reaction 10: Histidinol dehydrogenase
NAD+ [plastid stroma] + H2O [plastid stroma] + L-histidinal [plastid stroma] -> L-His [cytosol] + NADH [plastid stroma]
Catalyst: Homologues of histidinol dehydrogenase (LOC_OS01G13190.1) [plastid stroma], histidinol dehydrogenase activity (EC 1.1.1.23)
Where:
  L-His = L-histidine zwitterion

Members (17): LOC112165486, LOC112166136, LOC112173712, LOC112175290, LOC112177038, LOC112182311, LOC112193040, LOC112194403, LOC112195716, LOC112200018, LOC112200476, RchiOBHm_Chr1g0321211, RchiOBHm_Chr1g0321261, RchiOBHm_Chr1g0350151, RchiOBHm_Chr5g0027171, RchiOBHm_Chr6g0256761, RchiOBHm_Chr6g0258041